MapMan bin: Protein homeostasis > proteolysis > metallopeptidase activities > M16 families > peptidase (PQQL-like)
Species: Eragrostis curvula
Database: MapMan bin assignment (PLAZA 5.0)
Identifier: 19.4.5.4.1
Parent bin: Protein homeostasis > proteolysis > metallopeptidase activities > M16 families

Genes assigned to this bin (1):
- EJB05_15954
